Tetrahydrofolylpolyglutamate biosynthesis in Lachancea dasiensis

Class: Cofactor biosynthesis. Proteins placed by automatic annotation (unreviewed entries).

Member: tetrahydrofolate synthase (EC 6.3.2.17). Genes: LADA_0C07030G (A0A1G4IZM1)
  (6S)-5,6,7,8-tetrahydrofolyl-(gamma-L-Glu)(n) + L-glutamate + ATP = (6S)-5,6,7,8-tetrahydrofolyl-(gamma-L-Glu)(n+1) + ADP + phosphate + H(+) [RHEA:10580]
Member: dihydrofolate synthase (EC 6.3.2.12). Genes: LADA_0G09824G (A0A1G4JUT5)
  7,8-dihydropteroate + L-glutamate + ATP = 7,8-dihydrofolate + ADP + phosphate + H(+) [RHEA:23584]
